A KEGG organism pathway
Organism: Microbulbifer pacificus (Prokaryotes > Bacteria > other Gammaproteobacteria > Microbulbifer)
The steps and any description are KEGG's general ones. This genome's genes are matched to them by orthology.

Reaction sequence 1 (genes listed for only part of it):
(1) Pyruvate => (R)-2-Methylmalate. Reaction R07399. No gene is listed for this step.
(2) (R)-2-Methylmalate <=> 2-Methylmaleate. (R)-2-Methylmalate <=> 2-Methylmaleate + H2O (R03896, EC 4.2.1.35). Catalysed by 3-isopropylmalate/(R)-2-methylmalate dehydratase large subunit: leuC (R5R33_04095), R5R33_01880; 3-isopropylmalate/(R)-2-methylmalate dehydratase small subunit: leuD (R5R33_04090), leuD (R5R33_01875).
(3) 2-Methylmaleate <=> D-erythro-3-Methylmalate. 2-Methylmaleate + H2O <=> D-erythro-3-Methylmalate (R03898, EC 4.2.1.35). Catalysed by 3-isopropylmalate/(R)-2-methylmalate dehydratase large subunit: leuC, R5R33_01880; 3-isopropylmalate/(R)-2-methylmalate dehydratase small subunit: leuD.
(4) D-erythro-3-Methylmalate <=> 2-Oxobutanoate. 2-Oxobutanoate + CO2 + NADH + H+ <=> D-erythro-3-Methylmalate + NAD+ (R00994, EC 1.1.1.85). Catalysed by 3-isopropylmalate dehydrogenase: leuB (R5R33_04085).

Further reactions:
* Pyruvate => Parapyruvate. Parapyruvate <=> 2 Pyruvate (R00008, EC 4.1.3.17). Catalysed by 4-hydroxy-4-methyl-2-oxoglutarate aldolase: R5R33_07665.
* Pyruvate => (S)-2-Acetolactate. (S)-2-Acetolactate + CO2 <=> 2 Pyruvate (R00226, EC 2.2.1.6). Catalysed by acetolactate synthase I/II/III large subunit: R5R33_05955, R5R33_03780; acetolactate synthase I/III small subunit: ilvN (R5R33_05950).
* Itaconate <=> Itaconyl-CoA. ATP + Itaconate + CoA <=> ADP + Orthophosphate + Itaconyl-CoA (R02404, EC 6.2.1.5). Catalysed by succinyl-CoA synthetase alpha subunit: sucD (R5R33_04350); succinyl-CoA synthetase beta subunit: sucC (R5R33_04355).
* (3S)-Citramalyl-CoA <=> Pyruvate. (3S)-Citramalyl-CoA <=> Acetyl-CoA + Pyruvate (R00237, EC 4.1.3.25). Catalysed by (S)-citramalyl-CoA lyase: R5R33_01635.
* (3S)-Citramalyl-CoA <=> Itaconyl-CoA. (3S)-Citramalyl-CoA <=> Itaconyl-CoA + H2O (R02491, EC 4.2.1.56). Catalysed by itaconyl-CoA hydratase: R5R33_01630.

Name of this pathway: C5-Branched dibasic acid metabolism - Microbulbifer pacificus
KEGG pathway mpaf00660
Class: Metabolism > Carbohydrate metabolism
